A KEGG organism pathway
Organism: Svornostia abyssi (Prokaryotes > Bacteria > Actinomycetota > Svornostia)
Projected from a reference pathway through KEGG orthologs, so not all of it need apply to this organism.

Reaction sequence 1 (genes listed for only part of it)
Step 1: CO2 + D-Ribulose 1,5-bisphosphate => 3-Phospho-D-glycerate. Reaction R00024. No gene is listed for this step.
Step 2: 3-Phospho-D-glycerate => 3-Phospho-D-glyceroyl phosphate. ATP + 3-Phospho-D-glycerate <=> ADP + 3-Phospho-D-glyceroyl phosphate (R01512, EC 2.7.2.3). Catalysed by phosphoglycerate kinase: LRS13_13290.
Step 3: 3-Phospho-D-glyceroyl phosphate => D-Glyceraldehyde 3-phosphate. D-Glyceraldehyde 3-phosphate + Orthophosphate + NAD+ <=> 3-Phospho-D-glyceroyl phosphate + NADH + H+ (R01061, EC 1.2.1.12). Catalysed by glyceraldehyde 3-phosphate dehydrogenase (phosphorylating): gap (LRS13_13285).
Step 4: D-Glyceraldehyde 3-phosphate <=> Glycerone phosphate (R01015, EC 5.3.1.1). Catalysed by triosephosphate isomerase (TIM): tpiA (LRS13_13295).
Step 5: D-Glyceraldehyde 3-phosphate + Glycerone phosphate => D-Fructose 1,6-bisphosphate. D-Fructose 1,6-bisphosphate <=> Glycerone phosphate + D-Glyceraldehyde 3-phosphate (R01068, EC 4.1.2.13). Catalysed by fructose-bisphosphate aldolase, class I: LRS13_10230.
Step 6: D-Fructose 1,6-bisphosphate => D-Fructose 6-phosphate. D-Fructose 1,6-bisphosphate + H2O <=> D-Fructose 6-phosphate + Orthophosphate (R00762, EC 3.1.3.11). Catalysed by fructose-1,6-bisphosphatase II: glpX (LRS13_11390).
Step 7: D-Fructose 6-phosphate + D-Glyceraldehyde 3-phosphate <=> D-Erythrose 4-phosphate + D-Xylulose 5-phosphate (R01067, EC 2.2.1.1). Catalysed by transketolase: tkt (LRS13_04735), LRS13_09155.
Step 8: D-Erythrose 4-phosphate + Glycerone phosphate => Sedoheptulose 1,7-bisphosphate. Sedoheptulose 1,7-bisphosphate <=> Glycerone phosphate + D-Erythrose 4-phosphate (R01829, EC 4.1.2.13). Catalysed by fructose-bisphosphate aldolase, class I: LRS13_10230.
Step 9: From the product of step 7: D-Erythrose 4-phosphate + D-Fructose 6-phosphate => Sedoheptulose 7-phosphate + D-Glyceraldehyde 3-phosphate. Sedoheptulose 7-phosphate + D-Glyceraldehyde 3-phosphate <=> D-Erythrose 4-phosphate + D-Fructose 6-phosphate (R08575, EC 2.2.1.2). Catalysed by transaldolase: tal (LRS13_16950), LRS13_25140.
Step 10: From the product of step 8: Sedoheptulose 1,7-bisphosphate => Sedoheptulose 7-phosphate. Reaction R01845. No gene is listed for this step.
Step 11: Sedoheptulose 7-phosphate + D-Glyceraldehyde 3-phosphate <=> D-Ribose 5-phosphate + D-Xylulose 5-phosphate (R01641, EC 2.2.1.1). Catalysed by transketolase: tkt, LRS13_09155.
Step 12: D-Ribose 5-phosphate <=> D-Ribulose 5-phosphate (R01056, EC 5.3.1.6). Catalysed by ribose 5-phosphate isomerase B: LRS13_11360, LRS13_17955.
Step 13: From the product of step 11: D-Xylulose 5-phosphate => D-Ribulose 5-phosphate. D-Ribulose 5-phosphate <=> D-Xylulose 5-phosphate (R01529, EC 5.1.3.1). Catalysed by ribulose-phosphate 3-epimerase: rpe (LRS13_15340).
Step 14: D-Ribulose 5-phosphate => D-Ribulose 1,5-bisphosphate. Reaction R01523. No gene is listed for this step.

Further reactions
* Oxaloacetate => (S)-Malate. (S)-Malate + NAD+ <=> Oxaloacetate + NADH + H+ (R00342, EC 1.1.1.37). Catalysed by malate dehydrogenase: LRS13_09800.

Name of this pathway: Carbon fixation in photosynthetic organisms - Svornostia abyssi
KEGG pathway pbaj00710
Class: Metabolism > Energy metabolism
